# Arginine biosynthesis - Rickettsia endosymbiont of Cimex lectularius
KEGG pathway rex00220
Organism: Rickettsia endosymbiont of Cimex lectularius (Prokaryotes > Bacteria > Alphaproteobacteria > Rickettsia)
Genes are placed on KEGG's reference pathway by orthology. The organism may not use every step.
Class: Metabolism > Amino acid metabolism

Reactions
* N-Acetyl-L-glutamate => N-Acetyl-L-glutamate 5-phosphate. ATP + N-Acetyl-L-glutamate <=> ADP + N-Acetyl-L-glutamate 5-phosphate (R02649, EC 2.7.2.8). Catalysed by acetylglutamate kinase: LF884_06700.
* Ammonia => L-Glutamine. ATP + L-Glutamate + Ammonia <=> ADP + Orthophosphate + L-Glutamine (R00253, EC 6.3.1.2). Catalysed by glutamine synthetase: LF884_07265.
* L-Glutamate <=> Ammonia. L-Glutamate + NAD+ + H2O <=> 2-Oxoglutarate + Ammonia + NADH + H+ (R00243, EC 1.4.1.2). Catalysed by glutamate dehydrogenase: LF884_05565.
* 2-Oxoglutarate => L-Glutamate. L-Aspartate + 2-Oxoglutarate <=> Oxaloacetate + L-Glutamate (R00355, EC 2.6.1.1). Catalysed by aspartate aminotransferase: LF884_02755.
